Organism: Alteromonas mediterranea DE. Proteins placed by automatic annotation (unreviewed entries).

Sub-pathway: UDP-alpha-D-glucuronate from UDP-alpha-D-glucose
Step 1 of 1: UDP-glucose 6-dehydrogenase (EC 1.1.1.22). Genes: MADE_1013795 (F2GAF9)
  UDP-alpha-D-glucose + 2 NAD(+) + H2O = UDP-alpha-D-glucuronate + 2 NADH + 3 H(+) [RHEA:23596]

Pathway: UDP-alpha-D-glucuronate biosynthesis (nucleotide-sugar biosynthesis) in Alteromonas mediterranea DE.
